Transport, Outer Membrane in Desulfomicrobium escambiense DSM 10707
Subsystem of EMBL GEMs Desulfomicrobium escambiense DSM 10707, a genome-scale metabolic model of Desulfomicrobium escambiense DSM 10707. It holds 24 reactions and 10 genes.
The model file names no subsystems; reactions are grouped by the subsystem or pathway that their identifiers have in BiGG, VMH, KEGG or MetaCyc, so a group may be only a fragment of its pathway.

1. 3-methylbutanoic acid transport via diffusion (extracellular to periplasm) (3MBtex)
   3-Methylbutanoic acid [extracellular space] <-> 3-Methylbutanoic acid [periplasm]
   Genes: WP_028576151.1 or WP_051306937.1

2. Arsenate transporter (extracellular to periplasm) (ASO4tex)
   Arsenate [extracellular space] <-> Arsenate [periplasm]
   Genes: WP_028576151.1 or WP_051306937.1

3. Butanol transport via diffusion (extracellular to periplasm) (BTOHtex)
   Butanol [extracellular space] <-> Butanol [periplasm]
   Genes: WP_028576151.1 or WP_051306937.1

4. Deoxyadenosine transport via diffusion (extracellular to periplasm) (DADNtex)
   Deoxyadenosine [extracellular space] <-> Deoxyadenosine [periplasm]

5. Deoxycytidine transport via diffusion (extracellular to periplasm) (DCYTtex)
   Deoxycytidine [extracellular space] <-> Deoxycytidine [periplasm]

6. Fatty acid (dodecanoate) transport via facilitated irreversible diffusion (extracellular to periplasm) (DDCAtexi)
   Dodecanoate (n-C12:0) [extracellular space] -> Dodecanoate (n-C12:0) [periplasm]
   Genes: WP_028575919.1 or WP_084435180.1 or WP_084435192.1

7. Deoxyuridine transport via diffusion (extracellular to periplasm) (DURItex)
   Deoxyuridine [extracellular space] <-> Deoxyuridine [periplasm]

8. Fe(III)hydroxamine transport via ton system (extracellular) (FE3HOXtonex)
   Fe(III)hydroxamate [extracellular space] + H+ [periplasm] -> H+ [cytosol] + Fe(III)hydroxamate [periplasm]

9. Fe-enterobactin transport via ton system (extracellular) (FEENTERtonex)
   Fe-enterobactin [extracellular space] + H+ [periplasm] -> H+ [cytosol] + Fe-enterobactin [periplasm]

10. Guanine transport via diffusion (extracellular to periplasm) (GUAtex)
   Guanine [extracellular space] <-> Guanine [periplasm]
   Genes: WP_028576151.1 or WP_051306937.1

11. Hexadecanoate transport via facilitated irreversible diffusion (extracellular to periplasm) (HDCAtexi)
   Hexadecanoate (n-C16:0) [extracellular space] -> Hexadecanoate (n-C16:0) [periplasm]
   Genes: WP_028575919.1 or WP_084435180.1 or WP_084435192.1

12. Hexadecenoate transport via facilitated irreversible diffusion (extracellular to periplasm) (HDCEAtexi)
   Hexadecenoate (n-C16:1) [extracellular space] -> Hexadecenoate (n-C16:1) [periplasm]
   Genes: WP_028575919.1 or WP_084435180.1 or WP_084435192.1

13. 4-hydroxyphenylacetate transport via diffusion (extracellular to periplasm) (HPAtex)
   4-Hydroxyphenylacetate [extracellular space] <-> 4-Hydroxyphenylacetate [periplasm]

14. KDO(2)-lipid IV A transport via vector (periplasm to extracellular) (K2L4Atex)
   KDO(2)-lipid IV(A) [periplasm] -> KDO(2)-lipid IV(A) [extracellular space]

15. Octadecanoate transport via facilitated irreversible diffusion (extracellular to periplasm) (OCDCAtexi)
   Octadecanoate (n-C18:0) [extracellular space] -> Octadecanoate (n-C18:0) [periplasm]
   Genes: WP_028575919.1 or WP_084435180.1 or WP_084435192.1

16. Octadecenoate (n-C18:1) transport via facilitated irreversible diffusion (extracellular to periplasm) (OCDCEAtexi)
   Octadecenoate (n-C18:1) [extracellular space] -> Octadecenoate (n-C18:1) [periplasm]
   Genes: WP_028575919.1 or WP_084435180.1 or WP_084435192.1

17. Salmochelin S4 Fe III transport via ton system extracellular (SALCHS4FEtonex)
   H+ [periplasm] + Salmochelin-S4-Fe-III [extracellular space] -> H+ [cytosol] + Salmochelin-S4-Fe-III [periplasm]

18. Toluene  outer membrane porin transport (TOLtex)
   Toluene [extracellular space] <-> Toluene [periplasm]
   Genes: WP_028576151.1 or WP_051306937.1

19. Tetradecanoate transport via facilitated irreversible diffusion (extracellular to periplasm) (TTDCAtexi)
   Tetradecanoate (n-C14:0) [extracellular space] -> Tetradecanoate (n-C14:0) [periplasm]
   Genes: WP_028575919.1 or WP_084435180.1 or WP_084435192.1

20. Tetradecenoate transport via facilitated irreversible diffusion (extracellular to periplasm) (TTDCEAtexi)
   Tetradecenoate (n-C14:1) [extracellular space] -> Tetradecenoate (n-C14:1) [periplasm]
   Genes: WP_028575919.1 or WP_084435180.1 or WP_084435192.1

21. Novobiocin transport via diffusion (extracellular to periplasm) (NOVBCNtex)
   Novobiocin [extracellular space] <-> Novobiocin [periplasm]
   Genes: none (spontaneous)

22. Novobiocin transport via TolC system (NOVBCNtpp)
   H+ [periplasm] + Novobiocin [periplasm] -> H+ [cytosol] + Novobiocin [extracellular space]
   Genes: (WP_028577096.1 and WP_028577465.1 and WP_051307024.1) or (WP_028577096.1 and WP_043775716.1 and WP_051307024.1) or (WP_028577096.1 and WP_051307024.1 and WP_084435815.1)

23. Rifampin transport via diffusion (extracellular to periplasm) (RFAMPtex)
   Rifampin [extracellular space] <-> Rifampin [periplasm]
   Genes: none (spontaneous)

24. Rifampin transport via TolC system (RFAMPtpp)
   H+ [periplasm] + Rifampin [periplasm] -> H+ [cytosol] + Rifampin [extracellular space]
   Genes: (WP_028577096.1 and WP_028577465.1 and WP_051307024.1) or (WP_028577096.1 and WP_043775716.1 and WP_051307024.1) or (WP_028577096.1 and WP_051307024.1 and WP_084435815.1)